Thiamine diphosphate biosynthesis in Flaviaesturariibacter aridisoli

Class: Cofactor biosynthesis. Proteins placed by automatic annotation (unreviewed entries).

Sub-pathway: thiamine diphosphate from thiamine phosphate
Step 1 of 1: thiamine-phosphate kinase (EC 2.7.4.16). Genes: thiL (E0486_17075, A0A4R4DXU6)
  thiamine phosphate + ATP = thiamine diphosphate + ADP [RHEA:15913]
